MapMan bin: Solute transport > carrier-mediated transport > IT superfamily > DASS family
Species: Avicennia marina
Database: MapMan bin assignment (PLAZA 5.0)
Identifier: 24.2.7.1
Parent bin: Solute transport > carrier-mediated transport > IT superfamily
Child terms with annotated genes: Solute transport > carrier-mediated transport > IT superfamily > DASS family > di-/tricarboxylate transporter (TDT) (1); Solute transport > carrier-mediated transport > IT superfamily > DASS family > dicarboxylate:malate antiporter (DIT) (5)

Solute transport > carrier-mediated transport > IT superfamily > DASS family > di-/tricarboxylate transporter (TDT) (1):
- MSTRG.7160

Solute transport > carrier-mediated transport > IT superfamily > DASS family > dicarboxylate:malate antiporter (DIT) (5):
MSTRG.12469, MSTRG.16601, MSTRG.17592, MSTRG.2586, MSTRG.27808
